Organism: Novipirellula artificiosorum. Proteins placed by automatic annotation (unreviewed entries).

Member: molybdopterin adenylyltransferase (EC 2.7.7.75). Genes: mog (Poly41_60000, A0A5C6D6R0)
  molybdopterin + ATP + H(+) = adenylyl-molybdopterin + diphosphate [RHEA:31331]
Member: molybdopterin molybdotransferase (EC 2.10.1.1). Genes: moeA (Poly41_36440, A0A5C6DF69)
  adenylyl-molybdopterin + molybdate = Mo-molybdopterin + AMP + H(+) [RHEA:35047]
Member: GTP 3',8-cyclase (EC 4.1.99.22). Genes: moaA_2 (Poly41_35130, A0A5C6DJ13)
  GTP + AH2 + S-adenosyl-L-methionine = (8S)-3',8-cyclo-7,8-dihydroguanosine 5'-triphosphate + 5'-deoxyadenosine + L-methionine + A + H(+) [RHEA:49576]
Member: cyclic pyranopterin monophosphate synthase (EC 4.6.1.17). Genes: moaC (Poly41_07000, A0A5C6DY88)
  (8S)-3',8-cyclo-7,8-dihydroguanosine 5'-triphosphate = cyclic pyranopterin phosphate + diphosphate [RHEA:49580]
Other members. Genes: Poly41_20590 (A0A5C6DTN0)

Pathway: molybdopterin biosynthesis (cofactor biosynthesis) in Novipirellula artificiosorum.
